One subsystem of EMBL GEMs Henriciella litoralis DSM 22014, a genome-scale metabolic model of Henriciella litoralis DSM 22014: 11 reactions and 7 genes.
The model file names no subsystems; reactions are grouped by the subsystem or pathway that their identifiers have in BiGG, VMH, KEGG or MetaCyc, so a group may be only a fragment of its pathway.

1. Tetrahydrodipicolinate acetyltransferase, EC 2.3.1.-, 2.3.1.89
   Acetyl-CoA + H2O + 2,3,4,5-Tetrahydrodipicolinate => CoA + N Acetyl L 2 amino 6 oxopimelate  (cytosol)

2. Acetyl L L diaminopimelate aminotransferase
   L-Glutamate + N Acetyl L 2 amino 6 oxopimelate => 2-Oxoglutarate + N6 Acetyl LL 2 6 diaminopimelate  (cytosol)
   Genes: WP_084421406.1

3. N6 acetyl LL 2 6 diaminoheptanedioate amidohydrolase
   H2O + N6 Acetyl LL 2 6 diaminopimelate <=> LL-2,6-Diaminoheptanedioate + Acetate  (cytosol)
   Genes: WP_084421949.1

4. Dihydroxy acid dehydratase  2 3 dihydroxy 3 methylpentanoate
   (R)-2,3-Dihydroxy-3-methylpentanoate => H2O + R 2 Oxo 3 methylpentanoate  (cytosol)

5. Isoleucine dehydrogenase, EC 1.4.1.20, 1.4.1.9
   H2O + L-Isoleucine + NAD+ <=> H+ + NADH + Ammonium + R 2 Oxo 3 methylpentanoate  (cytosol)
   Genes: WP_084419148.1

6. Histidinol phosphate transaminase, EC 2.6.1.9
   L-Glutamate + 3-(Imidazol-4-yl)-2-oxopropyl phosphate => 2-Oxoglutarate + H+ + L-Histidinol phosphate  (cytosol)
   Genes: WP_084421138.1

7. Ornithine carbamoyltransferase, EC 2.1.3.3
   Carbamoyl phosphate + L Ornithine <=> L-Citrulline + H+ + Phosphate  (cytosol)
   Genes: WP_084419590.1

8. Phosphoribosyl AMP cyclohydrolase, EC 3.5.4.19
   H+ + H2O + 1-(5-Phosphoribosyl)-AMP => 1-(5-Phosphoribosyl)-5-[(5-phosphoribosylamino)methylideneamino]imidazole-4-carboxamide  (cytosol)
   Genes: WP_084421107.1

9. O succinylhomoserine lyase  methanethiol, EC 4.2.99.9
   O-Succinyl-L-homoserine + Methanethiol => H+ + L-Methionine + Succinate  (cytosol)

10. L methionine S oxide reductase  H2O2
   Hydrogen peroxide + L-Methionine => H2O + L Methionine S oxide  (cytosol)
   Genes: WP_084420842.1

11. L methionine S oxide reductase  trdrd, EC 1.8.4.13, 1.8.4.14
   Reduced thioredoxin + L Methionine S oxide => H2O + L-Methionine + Oxidized thioredoxin  (cytosol)
   Genes: WP_084420842.1

Genes: WP_084421949.1, WP_084421406.1, WP_084421138.1, WP_084419148.1, WP_084420842.1, WP_084419590.1, WP_084421107.1

Subsystem: Amino acids and related molecules